L-methionine biosynthesis via de novo pathway in Paenalicyclobacillus ferrooxydans

Class: Amino-acid biosynthesis. Proteins placed by automatic annotation (unreviewed entries).

Sub-pathway: L-homoserine from L-aspartate
Step 1 of 3: aspartate kinase (EC 2.7.2.4). Genes: AN477_02685 (A0A0N8PPU4), AN477_22400 (A0A0P9CLD5), AN477_06230 (A0A0P9CP08)
  L-aspartate + ATP = 4-phospho-L-aspartate + ADP [RHEA:23776]
Step 2 of 3: aspartate-semialdehyde dehydrogenase (EC 1.2.1.11). Genes: asd (AN477_22395, A0A0P9EC40)
  L-aspartate 4-semialdehyde + phosphate + NADP(+) = 4-phospho-L-aspartate + NADPH + H(+) [RHEA:24284]
Step 3 of 3: homoserine dehydrogenase (EC 1.1.1.3). Genes: AN477_01260 (A0A0P9CS04)
  L-homoserine + NADP(+) = L-aspartate 4-semialdehyde + NADPH + H(+) [RHEA:15761]

Sub-pathway: L-methionine from L-homocysteine (MetH route)
Step 1 of 1: methionine synthase (EC 2.1.1.13). Genes: AN477_15525 (A0A0P9D065)
  (6S)-5-methyl-5,6,7,8-tetrahydrofolate + L-homocysteine = (6S)-5,6,7,8-tetrahydrofolate + L-methionine [RHEA:11172]

Sub-pathway: O-acetyl-L-homoserine from L-homoserine
Step 1 of 1: homoserine O-acetyltransferase (EC 2.3.1.31). Genes: metXA (AN477_12925, A0A0P9EK10)
  L-homoserine + acetyl-CoA = O-acetyl-L-homoserine + CoA [RHEA:13701]
